Cell Envelope Biosynthesis in Mangrovibacter phragmitis MP23
Subsystem of EMBL GEMs Mangrovibacter phragmitis MP23, a genome-scale metabolic model of Mangrovibacter phragmitis MP23. It holds 135 reactions and 65 genes.
The model file names no subsystems; reactions are grouped by the subsystem or pathway that their identifiers have in BiGG, VMH, KEGG or MetaCyc, so a group may be only a fragment of its pathway.

reaction | equation | compartment | EC | gene rule | PMID
3OAR40: 3-oxoacyl-[acyl-carrier-protein] reductase (n-C4:0) | Acetoacetyl-ACP + H+ + NADPH ⇌ (3R)-3-Hydroxyacyl-[acyl-carrier protein] + NADP+ | cytosol | 1.1.1.100 | WP_064597534.1 or WP_064597796.1 or WP_064601004.1 or WP_064601360.1 | -
3HAD40: 3-hydroxyacyl-[acyl-carrier-protein] dehydratase (n-C4:0) | (3R)-3-Hydroxyacyl-[acyl-carrier protein] → But-2-enoyl-[acyl-carrier protein] + H2O | cytosol | 4.2.1.58 | WP_064598934.1 or WP_064600030.1 | -
EAR40x: Enoyl-[acyl-carrier-protein] reductase (NADH) (n-C4:0) | But-2-enoyl-[acyl-carrier protein] + H+ + NADH → Butyryl-ACP (n-C4:0ACP) + NAD+ | cytosol | 2.3.1.- | WP_064593877.1 or WP_064601429.1 | -
3OAS60: 3-oxoacyl-[acyl-carrier-protein] synthase (n-C6:0) | Butyryl-ACP (n-C4:0ACP) + H+ + Malonyl-[acyl-carrier protein] → 3-Oxohexanoyl-[acyl-carrier protein] + Acyl carrier protein + CO2 | cytosol | 2.3.1.86 | WP_064595267.1 or WP_064596355.1 or WP_064596360.1 or WP_074388861.1 | -
3OAR60: 3-oxoacyl-[acyl-carrier-protein] reductase (n-C6:0) | 3-Oxohexanoyl-[acyl-carrier protein] + H+ + NADPH ⇌ (R)-3-Hydroxyhexanoyl-[acyl-carrier protein] + NADP+ | cytosol | 2.3.1.86 | WP_064597534.1 or WP_064597796.1 or WP_064601004.1 or WP_064601360.1 | -
3HAD60: 3-hydroxyacyl-[acyl-carrier-protein] dehydratase (n-C6:0) | (R)-3-Hydroxyhexanoyl-[acyl-carrier protein] → H2O + Trans-Hex-2-enoyl-[acyl-carrier protein] | cytosol | 4.2.1.59 | WP_064598934.1 or WP_064600030.1 | -
EAR60x: Enoyl-[acyl-carrier-protein] reductase (NADH) (n-C6:0) | H+ + NADH + Trans-Hex-2-enoyl-[acyl-carrier protein] → Hexanoyl-ACP (n-C6:0ACP) + NAD+ | cytosol | 2.3.1.- | WP_064593877.1 or WP_064601429.1 | -
3OAS80: 3-oxoacyl-[acyl-carrier-protein] synthase (n-C8:0) | H+ + Hexanoyl-ACP (n-C6:0ACP) + Malonyl-[acyl-carrier protein] → 3-Oxooctanoyl-[acyl-carrier protein] + Acyl carrier protein + CO2 | cytosol | 2.3.1.86 | WP_064595267.1 or WP_064596355.1 or WP_064596360.1 or WP_074388861.1 | -
3OAR80: 3-oxoacyl-[acyl-carrier-protein] reductase (n-C8:0) | 3-Oxooctanoyl-[acyl-carrier protein] + H+ + NADPH ⇌ (R)-3-Hydroxyoctanoyl-[acyl-carrier protein] + NADP+ | cytosol | 2.3.1.86 | WP_064597534.1 or WP_064597796.1 or WP_064601004.1 or WP_064601360.1 | -
3HAD80: 3-hydroxyacyl-[acyl-carrier-protein] dehydratase (n-C8:0) | (R)-3-Hydroxyoctanoyl-[acyl-carrier protein] → H2O + Trans-Oct-2-enoyl-[acyl-carrier protein] | cytosol | 4.2.1.59 | WP_064598934.1 or WP_064600030.1 | -
EAR80x: Enoyl-[acyl-carrier-protein] reductase (NADH) (n-C8:0) | H+ + NADH + Trans-Oct-2-enoyl-[acyl-carrier protein] → NAD+ + Octanoyl-ACP (n-C8:0ACP) | cytosol | 2.3.1.- | WP_064593877.1 or WP_064601429.1 | -
3OAS100: 3-oxoacyl-[acyl-carrier-protein] synthase (n-C10:0) | H+ + Malonyl-[acyl-carrier protein] + Octanoyl-ACP (n-C8:0ACP) → 3-Oxodecanoyl-[acyl-carrier protein] + Acyl carrier protein + CO2 | cytosol | 2.3.1.86 | WP_064595267.1 or WP_064596355.1 or WP_064596360.1 or WP_074388861.1 | -
3OAR100: 3-oxoacyl-[acyl-carrier-protein] reductase (n-C10:0) | 3-Oxodecanoyl-[acyl-carrier protein] + H+ + NADPH ⇌ (R)-3-Hydroxydecanoyl-[acyl-carrier protein] + NADP+ | cytosol | 2.3.1.86 | WP_064597534.1 or WP_064597796.1 or WP_064601004.1 or WP_064601360.1 | -
3HAD100: 3-hydroxyacyl-[acyl-carrier-protein] dehydratase (n-C10:0) | (R)-3-Hydroxydecanoyl-[acyl-carrier protein] → H2O + Trans-Dec-2-enoyl-[acyl-carrier protein] | cytosol | 4.2.1.59 | WP_064598934.1 or WP_064600030.1 | -
EAR100x: Enoyl-[acyl-carrier-protein] reductase (NADH) (n-C10:0) | H+ + NADH + Trans-Dec-2-enoyl-[acyl-carrier protein] → Decanoyl-ACP (n-C10:0ACP) + NAD+ | cytosol | 2.3.1.- | WP_064593877.1 or WP_064601429.1 | -
3OAS120: 3-oxoacyl-[acyl-carrier-protein] synthase (n-C12:0) | Decanoyl-ACP (n-C10:0ACP) + H+ + Malonyl-[acyl-carrier protein] → 3-Oxododecanoyl-[acyl-carrier protein] + Acyl carrier protein + CO2 | cytosol | 2.3.1.86 | WP_064595267.1 or WP_064596355.1 or WP_064596360.1 or WP_074388861.1 | -
3OAR120: 3-oxoacyl-[acyl-carrier-protein] reductase (n-C12:0) | 3-Oxododecanoyl-[acyl-carrier protein] + H+ + NADPH ⇌ (R)-3-Hydroxydodecanoyl-[acyl-carrier protein] + NADP+ | cytosol | 2.3.1.86 | WP_064597534.1 or WP_064597796.1 or WP_064601004.1 or WP_064601360.1 | -
3HAD120: 3-hydroxyacyl-[acyl-carrier-protein] dehydratase (n-C12:0) | (R)-3-Hydroxydodecanoyl-[acyl-carrier protein] → H2O + Trans-Dodec-2-enoyl-[acyl-carrier protein] | cytosol | 4.2.1.59 | WP_064598934.1 or WP_064600030.1 | -
EAR120x: Enoyl-[acyl-carrier-protein] reductase (NADH) (n-C12:0) | H+ + NADH + Trans-Dodec-2-enoyl-[acyl-carrier protein] → Dodecanoyl-ACP (n-C12:0ACP) + NAD+ | cytosol | 2.3.1.- | WP_064593877.1 or WP_064601429.1 | -
3OAS140: 3-oxoacyl-[acyl-carrier-protein] synthase (n-C14:0) | Dodecanoyl-ACP (n-C12:0ACP) + H+ + Malonyl-[acyl-carrier protein] → 3-Oxotetradecanoyl-[acyl-carrier protein] + Acyl carrier protein + CO2 | cytosol | 2.3.1.86 | WP_064595267.1 or WP_064596355.1 or WP_064596360.1 or WP_074388861.1 | -
3OAR140: 3-oxoacyl-[acyl-carrier-protein] reductase (n-C14:0) | 3-Oxotetradecanoyl-[acyl-carrier protein] + H+ + NADPH ⇌ (R)-3-Hydroxytetradecanoyl-[acyl-carrier protein] + NADP+ | cytosol | 2.3.1.86 | WP_064597534.1 or WP_064597796.1 or WP_064601004.1 or WP_064601360.1 | -
3HAD140: 3-hydroxyacyl-[acyl-carrier-protein] dehydratase (n-C14:0) | (R)-3-Hydroxytetradecanoyl-[acyl-carrier protein] → H2O + Trans-Tetradec-2-enoyl-[acyl-carrier protein] | cytosol | 4.2.1.59 | WP_064598934.1 or WP_064600030.1 | -
EAR140x: Enoyl-[acyl-carrier-protein] reductase (NADH) (n-C14:0) | H+ + NADH + Trans-Tetradec-2-enoyl-[acyl-carrier protein] → Myristoyl-ACP (n-C14:0ACP) + NAD+ | cytosol | 2.3.1.- | WP_064593877.1 or WP_064601429.1 | -
3OAS160: 3-oxoacyl-[acyl-carrier-protein] synthase (n-C16:0) | H+ + Malonyl-[acyl-carrier protein] + Myristoyl-ACP (n-C14:0ACP) → 3-Oxohexadecanoyl-[acyl-carrier protein] + Acyl carrier protein + CO2 | cytosol | 2.3.1.86 | WP_064595267.1 or WP_064596355.1 or WP_064596360.1 or WP_074388861.1 | -
3OAR160: 3-oxoacyl-[acyl-carrier-protein] reductase (n-C16:0) | 3-Oxohexadecanoyl-[acyl-carrier protein] + H+ + NADPH ⇌ R-3-hydroxypalmitoyl-[acyl-carrier protein] + NADP+ | cytosol | 2.3.1.86 | WP_064597534.1 or WP_064597796.1 or WP_064601004.1 or WP_064601360.1 | -
3HAD160: 3-hydroxyacyl-[acyl-carrier-protein] dehydratase (n-C16:0) | R-3-hydroxypalmitoyl-[acyl-carrier protein] → H2O + Trans-Hexadec-2-enoyl-[acyl-carrier protein] | cytosol | 4.2.1.59 | WP_064598934.1 or WP_064600030.1 | -
EAR160x: Enoyl-[acyl-carrier-protein] reductase (NADH) (n-C16:0) | H+ + NADH + Trans-Hexadec-2-enoyl-[acyl-carrier protein] → NAD+ + Palmitoyl-ACP (n-C16:0ACP) | cytosol | 1.3.1.9 | WP_064593877.1 or WP_064601429.1 | -
3OAS180: 3-oxoacyl-[acyl-carrier-protein] synthase (n-C18:0) | H+ + Malonyl-[acyl-carrier protein] + Palmitoyl-ACP (n-C16:0ACP) → 3-Oxooctadecanoyl-[acyl-carrier protein] + Acyl carrier protein + CO2 | cytosol | 2.3.1.41 | WP_064595267.1 or WP_064596355.1 or WP_064596360.1 or WP_074388861.1 | -
3OAR180: 3-oxoacyl-[acyl-carrier-protein] reductase (n-C18:0) | 3-Oxooctadecanoyl-[acyl-carrier protein] + H+ + NADPH ⇌ (R)-3-Hydroxyoctadecanoyl-[acyl-carrier protein] + NADP+ | cytosol | 1.1.1.100 | WP_064597534.1 or WP_064597796.1 or WP_064601004.1 or WP_064601360.1 | -
3HAD180: 3-hydroxyacyl-[acyl-carrier-protein] dehydratase (n-C18:0) | (R)-3-Hydroxyoctadecanoyl-[acyl-carrier protein] → H2O + Trans-octadec-2-enoyl-[acyl-carrier protein] | cytosol | 4.2.1.61 | WP_064598934.1 or WP_064600030.1 | -
EAR180x: Enoyl-[acyl-carrier-protein] reductase (NADH) (n-C18:0) | H+ + NADH + Trans-octadec-2-enoyl-[acyl-carrier protein] → NAD+ + Octadecanoyl-ACP (n-C18:0ACP) | cytosol | 1.3.1.9 | WP_064593877.1 or WP_064601429.1 | -
EAR180y: Enoyl-[acyl-carrier-protein] reductase (NADPH) (n-C18:0) | H+ + NADPH + Trans-octadec-2-enoyl-[acyl-carrier protein] → NADP+ + Octadecanoyl-ACP (n-C18:0ACP) | cytosol | 1.3.1.10 | WP_064593877.1 | -
AACPS1: Acyl-[acyl-carrier-protein] synthetase (n-C14:0) | Acyl carrier protein + ATP + Tetradecanoate (n-C14:0) → AMP + Myristoyl-ACP (n-C14:0ACP) + Diphosphate | cytosol | 6.2.1.20 | WP_064598165.1 or WP_064601120.1 or (WP_003857954.1 and WP_064601120.1) | -
FA140ACPHi: Fatty-acyl-ACP hydrolase | H2O + Myristoyl-ACP (n-C14:0ACP) → Acyl carrier protein + H+ + Tetradecanoate (n-C14:0) | cytosol | 3.1.2.14 | WP_064595361.1 | -
AACPS2: Acyl-[acyl-carrier-protein] synthetase  (n-C14:1) | Acyl carrier protein + ATP + Tetradecenoate (n-C14:1) → AMP + Diphosphate + Cis-tetradec-7-enoyl-[acyl-carrier protein] (n-C14:1) | cytosol | 6.2.1.20 | WP_064598165.1 or WP_064601120.1 or (WP_003857954.1 and WP_064601120.1) | -
3OAS161: 3-oxoacyl-[acyl-carrier-protein] synthase (n-C16:1) | H+ + Malonyl-[acyl-carrier protein] + Cis-tetradec-7-enoyl-[acyl-carrier protein] (n-C14:1) → 3-oxo-cis-palm-9-eoyl-[acyl-carrier protein] + Acyl carrier protein + CO2 | cytosol | 2.3.1.41 | WP_064595267.1 or WP_064596355.1 or WP_064596360.1 | -
3OAR161: 3-oxoacyl-[acyl-carrier-protein] reductase (n-C16:1) | 3-oxo-cis-palm-9-eoyl-[acyl-carrier protein] + H+ + NADPH → (R)-3-hydroxy-cis-palm-9-eoyl-[acyl-carrier protein] + NADP+ | cytosol | 1.1.1.100 | WP_064597534.1 or WP_064597796.1 or WP_064601004.1 or WP_064601360.1 | -
3HAD161: 3-hydroxyacyl-[acyl-carrier-protein] dehydratase (n-C16:1) | (R)-3-hydroxy-cis-palm-9-eoyl-[acyl-carrier protein] → H2O + Trans-3-cis-9-palmitoleoyl-[acyl-carrier protein] | cytosol | 4.2.1.61 | WP_064598934.1 or WP_064600030.1 | -
EAR161x: Enoyl-[acyl-carrier-protein] reductase (NADH) (n-C16:1) | H+ + NADH + Trans-3-cis-9-palmitoleoyl-[acyl-carrier protein] → Cis-hexadec-9-enoyl-[acyl-carrier protein] (n-C16:1) + NAD+ | cytosol | 1.3.1.9 | WP_064593877.1 or WP_064601429.1 | -
3OAS181: 3-oxoacyl-[acyl-carrier-protein] synthase (n-C18:1) | H+ + Cis-hexadec-9-enoyl-[acyl-carrier protein] (n-C16:1) + Malonyl-[acyl-carrier protein] → 3-oxo-cis-vacc-11-enoyl-[acyl-carrier protein] + Acyl carrier protein + CO2 | cytosol | 2.3.1.179 | WP_064596355.1 or WP_064596360.1 or WP_074388861.1 | -
3OAR181: 3-oxoacyl-[acyl-carrier-protein] reductase (n-C18:1) | 3-oxo-cis-vacc-11-enoyl-[acyl-carrier protein] + H+ + NADPH → (R)-3-hydroxy-cis-vacc-11-enoyl-[acyl-carrier protein] + NADP+ | cytosol | 1.1.1.100 | WP_064597534.1 or WP_064597796.1 or WP_064601004.1 or WP_064601360.1 | -
3HAD181: 3-hydroxyacyl-[acyl-carrier-protein] dehydratase (n-C18:1) | (R)-3-hydroxy-cis-vacc-11-enoyl-[acyl-carrier protein] → H2O + Trans-3-cis-11-vacceoyl-[acyl-carrier protein] | cytosol | 4.2.1.61 | WP_064598934.1 or WP_064600030.1 | -
EAR181x: Enoyl-[acyl-carrier-protein] reductase (NADH) (n-C18:1) | H+ + NADH + Trans-3-cis-11-vacceoyl-[acyl-carrier protein] → NAD+ + Cis-octadec-11-enoyl-[acyl-carrier protein] (n-C18:1) | cytosol | 1.3.1.9 | WP_064593877.1 or WP_064601429.1 | -
EAR181y: Enoyl-[acyl-carrier-protein] reductase (NADPH) (n-C18:1) | H+ + NADPH + Trans-3-cis-11-vacceoyl-[acyl-carrier protein] → NADP+ + Cis-octadec-11-enoyl-[acyl-carrier protein] (n-C18:1) | cytosol | 1.3.1.10 | WP_064593877.1 | -
AACPS3: Acyl-[acyl-carrier-protein] synthetase  (n-C16:0) | Acyl carrier protein + ATP + Hexadecanoate (n-C16:0) → AMP + Palmitoyl-ACP (n-C16:0ACP) + Diphosphate | cytosol | 6.2.1.20 | WP_064598165.1 or WP_064601120.1 or (WP_003857954.1 and WP_064601120.1) | -
FA160ACPHi: Fatty-acyl-ACP hydrolase | H2O + Palmitoyl-ACP (n-C16:0ACP) → Acyl carrier protein + H+ + Hexadecanoate (n-C16:0) | cytosol | 3.1.2.14 | WP_064595361.1 | -
AACPS4: Acyl-[acyl-carrier-protein] synthetase  (n-C16:1) | Acyl carrier protein + ATP + Hexadecenoate (n-C16:1) → AMP + Cis-hexadec-9-enoyl-[acyl-carrier protein] (n-C16:1) + Diphosphate | cytosol | - | WP_064598165.1 or WP_064601120.1 or (WP_003857954.1 and WP_064601120.1) | -
FA161ACPHi: Fatty-acyl-ACP hydrolase | H2O + Cis-hexadec-9-enoyl-[acyl-carrier protein] (n-C16:1) → Acyl carrier protein + H+ + Hexadecenoate (n-C16:1) | cytosol | 3.1.2.14 | WP_064595361.1 | -
AACPS5: Acyl-[acyl-carrier-protein] synthetase  (n-C18:1) | Acyl carrier protein + ATP + Octadecenoate (n-C18:1) → AMP + Cis-octadec-11-enoyl-[acyl-carrier protein] (n-C18:1) + Diphosphate | cytosol | - | WP_064598165.1 or WP_064601120.1 or (WP_003857954.1 and WP_064601120.1) | -
AACPS6: Acyl-[acyl-carrier-protein] synthetase  (n-C18:0) | Acyl carrier protein + ATP + Octadecanoate (n-C18:0) → AMP + Octadecanoyl-ACP (n-C18:0ACP) + Diphosphate | cytosol | 6.2.1.20 | WP_064598165.1 or (WP_003857954.1 and WP_064601120.1) | -
AACPS7: Acyl-[acyl-carrier-protein] synthetase  (n-C12:0) | Acyl carrier protein + ATP + Dodecanoate (n-C12:0) → AMP + Dodecanoyl-ACP (n-C12:0ACP) + Diphosphate | cytosol | 6.2.1. | WP_064598165.1 or (WP_003857954.1 and WP_064601120.1) | -
FA120ACPHi: Fatty-acyl-ACP hydrolase | Dodecanoyl-ACP (n-C12:0ACP) + H2O → Acyl carrier protein + Dodecanoate (n-C12:0) + H+ | cytosol | 3.1.2.21 | WP_064595361.1 | -
AACPS8: Acyl-[acyl-carrier-protein] synthetase  (n-C10:0) | Acyl carrier protein + ATP + Decanoate (n-C10:0) → AMP + Decanoyl-ACP (n-C10:0ACP) + Diphosphate | cytosol | 6.2.1.20 | WP_064598165.1 or (WP_003857954.1 and WP_064601120.1) | -
FA100ACPHi: Fatty-acyl-ACP hydrolase | Decanoyl-ACP (n-C10:0ACP) + H2O → Acyl carrier protein + Decanoate (n-C10:0) + H+ | cytosol | 3.1.2.21 | WP_064595361.1 | -
AACPS9: Acyl-[acyl-carrier-protein] synthetase  (n-C8:0) | Acyl carrier protein + ATP + Octanoate (n-C8:0) → AMP + Octanoyl-ACP (n-C8:0ACP) + Diphosphate | cytosol | 6.2.1. | WP_064598165.1 or (WP_003857954.1 and WP_064601120.1) | -
FA80ACPHi: Fatty-acyl-ACP hydrolase | H2O + Octanoyl-ACP (n-C8:0ACP) → Acyl carrier protein + H+ + Octanoate (n-C8:0) | cytosol | 3.1.2.21 | WP_064595361.1 | -
EAR161y: Enoyl-[acyl-carrier-protein] reductase (NADPH) (n-C16:1) | H+ + NADPH + Trans-3-cis-9-palmitoleoyl-[acyl-carrier protein] → Cis-hexadec-9-enoyl-[acyl-carrier protein] (n-C16:1) + NADP+ | cytosol | 1.3.1.10 | WP_064593877.1 | -
FA141ACPHi: Fatty-acyl-ACP hydrolase | H2O + Cis-tetradec-7-enoyl-[acyl-carrier protein] (n-C14:1) → Acyl carrier protein + H+ + Tetradecenoate (n-C14:1) | cytosol | 3.1.2.14 | WP_064595361.1 | -
EAR160y: Enoyl-[acyl-carrier-protein] reductase (NADPH) (n-C16:0) | H+ + NADPH + Trans-Hexadec-2-enoyl-[acyl-carrier protein] → NADP+ + Palmitoyl-ACP (n-C16:0ACP) | cytosol | 1.3.1.10 | WP_064593877.1 | -
EAR140y: Enoyl-[acyl-carrier-protein] reductase (NADPH) (n-C14:0) | H+ + NADPH + Trans-Tetradec-2-enoyl-[acyl-carrier protein] → Myristoyl-ACP (n-C14:0ACP) + NADP+ | cytosol | 2.3.1.86 | WP_064593877.1 | -
EAR120y: Enoyl-[acyl-carrier-protein] reductase (NADPH) (n-C12:0) | H+ + NADPH + Trans-Dodec-2-enoyl-[acyl-carrier protein] → Dodecanoyl-ACP (n-C12:0ACP) + NADP+ | cytosol | 2.3.1.86 | WP_064593877.1 | -
EAR100y: Enoyl-[acyl-carrier-protein] reductase (NADPH) (n-C10:0) | H+ + NADPH + Trans-Dec-2-enoyl-[acyl-carrier protein] → Decanoyl-ACP (n-C10:0ACP) + NADP+ | cytosol | 2.3.1.86 | WP_064593877.1 | -
T2DECAI: Trans-2-decenoyl-ACP isomerase | Trans-Dec-2-enoyl-[acyl-carrier protein] ⇌ Cis-dec-3-enoyl-[acyl-carrier protein] (n-C10:1) | cytosol | - | WP_064600030.1 | -
3OAS121: 3-oxoacyl-[acyl-carrier-protein] synthase (n-C12:1) | Cis-dec-3-enoyl-[acyl-carrier protein] (n-C10:1) + H+ + Malonyl-[acyl-carrier protein] → 3-oxo-cis-dodec-5-enoyl-[acyl-carrier protein] + Acyl carrier protein + CO2 | cytosol | 2.3.1.41 | WP_064595267.1 or WP_064596355.1 or WP_064596360.1 | -
3OAR121: 3-oxoacyl-[acyl-carrier-protein] reductase (n-C12:1) | 3-oxo-cis-dodec-5-enoyl-[acyl-carrier protein] + H+ + NADPH → (R)-3-hydroxy-cis-dodec-5-enoyl-[acyl-carrier protein] + NADP+ | cytosol | 1.1.1.100 | WP_064597534.1 or WP_064597796.1 or WP_064601004.1 or WP_064601360.1 | -
3HAD121: 3-hydroxyacyl-[acyl-carrier-protein] dehydratase (n-C12:1) | (R)-3-hydroxy-cis-dodec-5-enoyl-[acyl-carrier protein] → H2O + Trans-3-cis-5-dodecenoyl-[acyl-carrier protein] | cytosol | 4.2.1.61 | WP_064598934.1 or WP_064600030.1 | -
EAR121x: Enoyl-[acyl-carrier-protein] reductase (NADH) (n-C12:1) | H+ + NADH + Trans-3-cis-5-dodecenoyl-[acyl-carrier protein] → Cis-dodec-5-enoyl-[acyl-carrier protein] (n-C12:1) + NAD+ | cytosol | 1.3.1.9 | WP_064593877.1 or WP_064601429.1 | -
3OAS141: 3-oxoacyl-[acyl-carrier-protein] synthase (n-C14:1) | Cis-dodec-5-enoyl-[acyl-carrier protein] (n-C12:1) + H+ + Malonyl-[acyl-carrier protein] → 3-oxo-cis-myristol-7-eoyl-[acyl-carrier protein] + Acyl carrier protein + CO2 | cytosol | 2.3.1.41 | WP_064595267.1 or WP_064596355.1 or WP_064596360.1 | -
3OAR141: 3-oxoacyl-[acyl-carrier-protein] reductase (n-C14:1) | 3-oxo-cis-myristol-7-eoyl-[acyl-carrier protein] + H+ + NADPH → (R)-3-hydroxy-cis-myristol-7-eoyl-[acyl-carrier protein] + NADP+ | cytosol | 1.1.1.100 | WP_064597534.1 or WP_064597796.1 or WP_064601004.1 or WP_064601360.1 | -
3HAD141: 3-hydroxyacyl-[acyl-carrier-protein] dehydratase (n-C14:1) | (R)-3-hydroxy-cis-myristol-7-eoyl-[acyl-carrier protein] → H2O + Trans-3-cis-7-myristoleoyl-[acyl-carrier protein] | cytosol | 4.2.1.61 | WP_064598934.1 or WP_064600030.1 | -
EAR141x: Enoyl-[acyl-carrier-protein] reductase (NADH) (n-C14:1) | H+ + NADH + Trans-3-cis-7-myristoleoyl-[acyl-carrier protein] → NAD+ + Cis-tetradec-7-enoyl-[acyl-carrier protein] (n-C14:1) | cytosol | 1.3.1.9 | WP_064593877.1 or WP_064601429.1 | -
EAR141y: Enoyl-[acyl-carrier-protein] reductase (NADPH) (n-C14:1) | H+ + NADPH + Trans-3-cis-7-myristoleoyl-[acyl-carrier protein] → NADP+ + Cis-tetradec-7-enoyl-[acyl-carrier protein] (n-C14:1) | cytosol | 1.3.1.10 | WP_064593877.1 | -
EAR121y: Enoyl-[acyl-carrier-protein] reductase (NADPH) (n-C12:1) | H+ + NADPH + Trans-3-cis-5-dodecenoyl-[acyl-carrier protein] → Cis-dodec-5-enoyl-[acyl-carrier protein] (n-C12:1) + NADP+ | cytosol | 1.3.1.10 | WP_064593877.1 | -
EAR80y: Enoyl-[acyl-carrier-protein] reductase (NADPH) (n-C8:0) | H+ + NADPH + Trans-Oct-2-enoyl-[acyl-carrier protein] → NADP+ + Octanoyl-ACP (n-C8:0ACP) | cytosol | 2.3.1.86 | WP_064593877.1 | -
EAR60y: Enoyl-[acyl-carrier-protein] reductase (NADPH) (n-C6:0) | H+ + NADPH + Trans-Hex-2-enoyl-[acyl-carrier protein] → Hexanoyl-ACP (n-C6:0ACP) + NADP+ | cytosol | 2.3.1.86 | WP_064593877.1 | -
EAR40y: Enoyl-[acyl-carrier-protein] reductase (NADPH) (n-C4:0) | But-2-enoyl-[acyl-carrier protein] + H+ + NADPH → Butyryl-ACP (n-C4:0ACP) + NADP+ | cytosol | 2.3.1.86 | WP_064593877.1 | -
ALAALAr: D-alanine-D-alanine ligase (reversible) | 2 D-Alanine + ATP ⇌ ADP + D-Alanyl-D-alanine + H+ + Phosphate | cytosol | 6.3.2.4 | WP_064599189.1 | -
UGMDDS: UDP-N-acetylmuramoyl-L-alanyl-D-glutamyl-meso-2,6-diaminopimeloyl-D-alanyl-D-alanine synthetase | D-Alanyl-D-alanine + ATP + UDP-N-acetylmuramoyl-L-alanyl-D-gamma-glutamyl-meso-2,6-diaminopimelate → ADP + H+ + Phosphate + UDP-N-acetylmuramoyl-L-alanyl-D-glutamyl-meso-2,6-diaminopimeloyl-D-alanyl-D-alanine | cytosol | 6.3.2.10 | WP_064598804.1 | -
PAPPT3: Phospho-N-acetylmuramoyl-pentapeptide-transferase (meso-2,6-diaminopimelate) | Undecaprenyl phosphate + UDP-N-acetylmuramoyl-L-alanyl-D-glutamyl-meso-2,6-diaminopimeloyl-D-alanyl-D-alanine → Undecaprenyl-diphospho-N-acetylmuramoyl-L-alanyl-D-glutamyl-meso-2,6-diaminopimeloyl-D-alanyl-D-alanine + UMP | cytosol | 2.7.8.13 | WP_064598806.1 | -
UAGPT3: UDP-N-acetylglucosamine-N-acetylmuramyl-(pentapeptide)pyrophosphoryl-undecaprenol N-acetylglucosamine transferase | UDP-N-acetyl-D-glucosamine + Undecaprenyl-diphospho-N-acetylmuramoyl-L-alanyl-D-glutamyl-meso-2,6-diaminopimeloyl-D-alanyl-D-alanine → H+ + Undecaprenyl-diphospho-N-acetylmuramoyl-(N-acetylglucosamine)-L-ala-D-glu-meso-2,6-diaminopimeloyl-D-ala-D-ala + UDP | cytosol | 2.4.1.227 | WP_064598812.1 | -
ETHAAL: Ethanolamine ammonia-lyase | Ethanolamine → Acetaldehyde + Ammonium | cytosol | 4.3.1.7 | WP_064597700.1 and WP_064597702.1 | -
FACOAL100t2pp: Fatty-acid-CoA ligase (decanoate transport via vectoral Co-A coupling) | ATP [cytosol] + CoA [cytosol] + Decanoate (n-C10:0) [periplasm] + H+ [periplasm] → AMP [cytosol] + Decanoyl-CoA (n-C10:0CoA) [cytosol] + H+ [cytosol] + Diphosphate [cytosol] | several | - | WP_064598165.1 or WP_074388750.1 | -
FACOAE100: Fatty-acid-CoA thioesterase (decanoate) | Decanoyl-CoA (n-C10:0CoA) + H2O → CoA + Decanoate (n-C10:0) + H+ | cytosol | 3.1.2.2 | WP_064599283.1 | -
FACOAL120t2pp: Fatty-acid-CoA ligase (dodecanoate transport via vectoral Co-A coupling) | ATP [cytosol] + CoA [cytosol] + Dodecanoate (n-C12:0) [periplasm] + H+ [periplasm] → AMP [cytosol] + Dodecanoyl-CoA (n-C12:0CoA) [cytosol] + H+ [cytosol] + Diphosphate [cytosol] | several | - | WP_064598165.1 or WP_074388750.1 | -
FACOAE120: Fatty-acid-CoA thioesterase (dodecanoate) | Dodecanoyl-CoA (n-C12:0CoA) + H2O → CoA + Dodecanoate (n-C12:0) + H+ | cytosol | 3.1.2.2 | WP_064599283.1 | -
FACOAL140t2pp: Fatty-acid-CoA ligase (tetradecanoate transport via vectoral Co-A coupling) | ATP [cytosol] + CoA [cytosol] + H+ [periplasm] + Tetradecanoate (n-C14:0) [periplasm] → AMP [cytosol] + H+ [cytosol] + Diphosphate [cytosol] + Tetradecanoyl-CoA (n-C14:0CoA) [cytosol] | several | - | WP_064598165.1 or WP_074388750.1 | -
FACOAE140: Fatty-acid-CoA thioesterase (tetradecanoate) | H2O + Tetradecanoyl-CoA (n-C14:0CoA) → CoA + H+ + Tetradecanoate (n-C14:0) | cytosol | 3.1.2.2 | WP_036105361.1 or WP_064599283.1 | -
FACOAL141t2pp: Fatty-acid-CoA ligase (tetradecenoate transport via vectoral Co-A coupling) | ATP [cytosol] + CoA [cytosol] + H+ [periplasm] + Tetradecenoate (n-C14:1) [periplasm] → AMP [cytosol] + H+ [cytosol] + Diphosphate [cytosol] + Tetradecenoyl-CoA (n-C14:1CoA) [cytosol] | several | - | WP_064598165.1 or WP_074388750.1 | -
FACOAE141: Fatty-acid-CoA thioesterase (tetradecenoate) | H2O + Tetradecenoyl-CoA (n-C14:1CoA) → CoA + H+ + Tetradecenoate (n-C14:1) | cytosol | - | WP_064599283.1 | -
FACOAL160t2pp: Fatty-acid-CoA ligase (hexadecanoate transport via vectoral Co-A coupling) | ATP [cytosol] + CoA [cytosol] + H+ [periplasm] + Hexadecanoate (n-C16:0) [periplasm] → AMP [cytosol] + H+ [cytosol] + Palmitoyl-CoA (n-C16:0CoA) [cytosol] + Diphosphate [cytosol] | several | - | WP_064598165.1 or WP_074388750.1 | -
FACOAE160: Fatty-acid-CoA thioesterase (hexadecanoate) | H2O + Palmitoyl-CoA (n-C16:0CoA) → CoA + H+ + Hexadecanoate (n-C16:0) | cytosol | 3.1.2.22 | WP_036105361.1 or WP_064599283.1 | -
FACOAL161t2pp: Fatty-acid-CoA ligase (hexadecenoate transport via vectoral Co-A coupling) | ATP [cytosol] + CoA [cytosol] + H+ [periplasm] + Hexadecenoate (n-C16:1) [periplasm] → AMP [cytosol] + H+ [cytosol] + Hexadecenoyl-CoA (n-C16:1CoA) [cytosol] + Diphosphate [cytosol] | several | - | WP_064598165.1 or WP_074388750.1 | -
FACOAE161: Fatty-acid-CoA thioesterase (hexadecenoate) | H2O + Hexadecenoyl-CoA (n-C16:1CoA) → CoA + H+ + Hexadecenoate (n-C16:1) | cytosol | - | WP_036105361.1 or WP_064599283.1 | -
FACOAL180t2pp: Fatty-acid-CoA ligase (octadecanoate transport via vectoral Co-A coupling) | ATP [cytosol] + CoA [cytosol] + H+ [periplasm] + Octadecanoate (n-C18:0) [periplasm] → AMP [cytosol] + H+ [cytosol] + Diphosphate [cytosol] + Stearoyl-CoA (n-C18:0CoA) [cytosol] | several | - | WP_064598165.1 or WP_074388750.1 | -
FACOAE180: Fatty-acid-CoA thioesterase (octadecanoate) | H2O + Stearoyl-CoA (n-C18:0CoA) → CoA + H+ + Octadecanoate (n-C18:0) | cytosol | 3.1.2.2 | WP_064599283.1 | -
FACOAL181t2pp: Fatty-acid-CoA ligase (octadecenoate transport via vectoral Co-A coupling) | ATP [cytosol] + CoA [cytosol] + H+ [periplasm] + Octadecenoate (n-C18:1) [periplasm] → AMP [cytosol] + H+ [cytosol] + Octadecenoyl-CoA (n-C18:1CoA) [cytosol] + Diphosphate [cytosol] | several | - | WP_064598165.1 or WP_074388750.1 | -
FACOAE181: Fatty-acid-CoA thioesterase (octadecenoate) | H2O + Octadecenoyl-CoA (n-C18:1CoA) → CoA + H+ + Octadecenoate (n-C18:1) | cytosol | - | WP_064599283.1 | -
FACOAL60t2pp: Fatty-acid-CoA ligase (hexanoate transport via vectoral Co-A coupling) | ATP [cytosol] + CoA [cytosol] + H+ [periplasm] + Hexanoate (n-C6:0) [periplasm] → AMP [cytosol] + H+ [cytosol] + Hexanoyl-CoA (n-C6:0CoA) [cytosol] + Diphosphate [cytosol] | several | - | WP_064598165.1 or WP_074388750.1 | -
FACOAE60: Fatty-acid-CoA thioesterase (hexanoate) | H2O + Hexanoyl-CoA (n-C6:0CoA) → CoA + H+ + Hexanoate (n-C6:0) | cytosol | - | WP_064599283.1 | -
FACOAL80t2pp: Fatty-acid-CoA ligase (octanoate transport via vectoral Co-A coupling) | ATP [cytosol] + CoA [cytosol] + H+ [periplasm] + Octanoate (n-C8:0) [periplasm] → AMP [cytosol] + H+ [cytosol] + Octanoyl-CoA (n-C8:0CoA) [cytosol] + Diphosphate [cytosol] | several | - | WP_064598165.1 or WP_074388750.1 | -
FACOAE80: Fatty-acid-CoA thioesterase (octanoate) | H2O + Octanoyl-CoA (n-C8:0CoA) → CoA + H+ + Octanoate (n-C8:0) | cytosol | - | WP_064599283.1 | -
G1PACT: Glucosamine-1-phosphate N-acetyltransferase | Acetyl-CoA + D-Glucosamine 1-phosphate → N-Acetyl-D-glucosamine 1-phosphate + CoA + H+ | cytosol | 2.3.1.157 | WP_064597239.1 | -
UAGDP: UDP-N-acetylglucosamine diphosphorylase | N-Acetyl-D-glucosamine 1-phosphate + H+ + UTP → Diphosphate + UDP-N-acetyl-D-glucosamine | cytosol | 2.7.7.23 | WP_064597239.1 | -
ACGAMT: UDP-N-acetylglucosamine:undecaprenylphosphate N-acetylglucosamine -1-phosphate transferase | UDP-N-acetyl-D-glucosamine + Undecaprenyl phosphate → UMP + Undecaprenyl diphospho N-acetyl-glucosamine | cytosol | - | WP_064596858.1 | -
ACMAMUT: UDP-N-acetyl-D-mannosaminuronic acid transferase | UDP-N-acetyl-D-mannosaminouronate + Undecaprenyl diphospho N-acetyl-glucosamine → H+ + UDP + Undecaprenyl-diphospho-N-acetylglucosamine-N-acetylmannosaminuronate | cytosol | 2.4.1.180 | WP_064596878.1 | -
AADDGT: DTDP-N-4-acetamido-4,6-dideoxy-D-galactose transferase | DTDP-4-acetamido-4,6-dideoxy-D-galactose + Undecaprenyl-diphospho-N-acetylglucosamine-N-acetylmannosaminuronate → DTDP + H+ + Undecaprenyl-diphospho N-acetylglucosamine-N-acetylmannosaminuronate-N-acetamido-4,6-dideoxy-D-galactose | cytosol | 2.4.1.325 | WP_064596874.1 or WP_064596876.1 | -
UAG2E: UDP-N-acetylglucosamine 2-epimerase | UDP-N-acetyl-D-glucosamine ⇌ UDP-N-acetyl-D-mannosamine | cytosol | 5.1.3.14 | WP_074388786.1 | -
UACMAMO: UDP-N-acetyl-D-mannosamine oxidoreductase | H2O + 2 NAD+ + UDP-N-acetyl-D-mannosamine → 3 H+ + 2 NADH + UDP-N-acetyl-D-mannosaminouronate | cytosol | 1.1.1.336 | WP_064596863.1 | -
UAGCVT: UDP-N-acetylglucosamine 1-carboxyvinyltransferase | Phosphoenolpyruvate + UDP-N-acetyl-D-glucosamine → Phosphate + UDP-N-acetyl-3-O-(1-carboxyvinyl)-D-glucosamine | cytosol | 2.5.1.7 | WP_064600617.1 | -
UAPGR: UDP-N-acetylenolpyruvoylglucosamine reductase | H+ + NADPH + UDP-N-acetyl-3-O-(1-carboxyvinyl)-D-glucosamine → NADP+ + UDP-N-acetylmuramate | cytosol | 1.3.1.98 | WP_064598132.1 | -
UAMAS: UDP-N-acetylmuramoyl-L-alanine synthetase | L-Alanine + ATP + UDP-N-acetylmuramate → ADP + H+ + Phosphate + UDP-N-acetylmuramoyl-L-alanine | cytosol | 6.3.2.8 | WP_064598814.1 | -
UAMAGS: UDP-N-acetylmuramoyl-L-alanyl-D-glutamate synthetase | ATP + D-Glutamate + UDP-N-acetylmuramoyl-L-alanine → ADP + H+ + Phosphate + UDP-N-acetylmuramoyl-L-alanyl-D-glutamate | cytosol | 6.3.2.9 | WP_064598808.1 | -
UAAGDS: UDP-N-acetylmuramoyl-L-alanyl-D-glutamyl-meso-2,6-diaminopimelate synthetase | Meso-2,6-Diaminoheptanedioate + ATP + UDP-N-acetylmuramoyl-L-alanyl-D-glutamate → ADP + H+ + Phosphate + UDP-N-acetylmuramoyl-L-alanyl-D-gamma-glutamyl-meso-2,6-diaminopimelate | cytosol | 6.3.2.13 | WP_064598802.1 | -
G1PTT: Glucose-1-phosphate thymidylyltransferase | DTTP + D-Glucose 1-phosphate + H+ → DTDPglucose + Diphosphate | cytosol | 2.7.7.24 | WP_064596866.1 | -
TDPGDH: DTDPglucose 4,6-dehydratase | DTDPglucose → DTDP-4-dehydro-6-deoxy-D-glucose + H2O | cytosol | 4.2.1.46 | WP_064595066.1 or WP_064595231.1 or WP_064596864.1 | -
TDPAGTA: DTDP-4-amino-4,6-dideoxy-D-glucose transaminase | DTDP-4-dehydro-6-deoxy-D-glucose + L-Glutamate → 2-Oxoglutarate + DTDP-4-amino-4,6-dideoxy-D-galactose | cytosol | 2.6.1.59 | WP_064596870.1 | -
TDPADGAT: DTDP-4-amino-4,6-dideoxy-D-glucose acetyltransferase | Acetyl-CoA + DTDP-4-amino-4,6-dideoxy-D-galactose → CoA + DTDP-4-acetamido-4,6-dideoxy-D-galactose + H+ | cytosol | 2.3.1.210 | WP_082917854.1 | -
TDPDRE: DTDP-4-dehydrorhamnose 3,5-epimerase | DTDP-4-dehydro-6-deoxy-D-glucose → DTDP-4-dehydro-6-deoxy-L-mannose | cytosol | 5.1.3.13 | - | -
TDPDRR: DTDP-4-dehydrorhamnose reductase | DTDP-4-dehydro-6-deoxy-L-mannose + H+ + NADPH → DTDP-L-rhamnose + NADP+ | cytosol | 1.1.1.133 | - | -
GALUi: UTP-glucose-1-phosphate uridylyltransferase (irreversible) | D-Glucose 1-phosphate + H+ + UTP → Diphosphate + UDPglucose | cytosol | 2.7.7.9 | WP_064593969.1 or WP_064594763.1 or WP_064597473.1 | -
UDPGD: UDPglucose 6-dehydrogenase | H2O + 2 NAD+ + UDPglucose → 3 H+ + 2 NADH + UDP-D-glucuronate | cytosol | 1.1.1.22 | WP_064593967.1 or WP_064595520.1 | -
GF6PTA: Glutamine-fructose-6-phosphate transaminase | D-Fructose 6-phosphate + L-Glutamine → D-Glucosamine 6-phosphate + L-Glutamate | cytosol | 2.6.1.16 | WP_064597240.1 | -
PGAMT: Phosphoglucosamine mutase | D-Glucosamine 1-phosphate ⇌ D-Glucosamine 6-phosphate | cytosol | 5.4.2.10 | WP_064600597.1 | -
GLUR: Glutamate racemase | D-Glutamate ⇌ L-Glutamate | cytosol | 5.1.1.3 | WP_064596100.1 | -
MI1PP: Myo-inositol 1-phosphatase | H2O + 1D-myo-Inositol 1-phosphate → Myo-Inositol + Phosphate | cytosol | 3.1.3.25 | WP_064596009.1 | -
PLIPA1: Phospholipase A (phosphatidylglycerol) | H2O + 0.02 Phosphatidylglycerol (Ecoli) → H+ + 0.36 Hexadecanoate (n-C16:0) + 0.07 Hexadecenoate (n-C16:1) + 0.5 Octadecenoate (n-C18:1) + 0.02 Tetradecanoate (n-C14:0) + 0.05 Tetradecenoate (n-C14:1) + 0.02 Acyl-glycerophosphoglycerol (E.coli) | cytosol | - | WP_064596912.1 | -
LPLIPA1: Lysophospholipase L (acyl-glycerophosphoglycerol) | H2O + 0.02 Acyl-glycerophosphoglycerol (E.coli) → Glycerophosphoglycerol + H+ + 0.36 Hexadecanoate (n-C16:0) + 0.07 Hexadecenoate (n-C16:1) + 0.5 Octadecenoate (n-C18:1) + 0.02 Tetradecanoate (n-C14:0) + 0.05 Tetradecenoate (n-C14:1) | cytosol | - | WP_064596960.1 | -
PLIPA2: Phosphlipase A (phosphatidylethanolamine) | H2O + 0.02 Phosphatidylethanolamine (ecoli) → H+ + 0.36 Hexadecanoate (n-C16:0) + 0.07 Hexadecenoate (n-C16:1) + 0.5 Octadecenoate (n-C18:1) + 0.02 Tetradecanoate (n-C14:0) + 0.05 Tetradecenoate (n-C14:1) + 0.02 Acyl-glycerophosphoethanolamine (E.coli) | cytosol | - | WP_064596912.1 | -
LPLIPA2: Lysophospholipase L (acyl-glycerophosphoethanolamine) | H2O + 0.02 Acyl-glycerophosphoethanolamine (E.coli) → Sn-Glycero-3-phosphoethanolamine + H+ + 0.36 Hexadecanoate (n-C16:0) + 0.07 Hexadecenoate (n-C16:1) + 0.5 Octadecenoate (n-C18:1) + 0.02 Tetradecanoate (n-C14:0) + 0.05 Tetradecenoate (n-C14:1) | cytosol | - | WP_064596960.1 | -
UDCPDP: Undecaprenyl-diphosphatase | H2O + Undecaprenyl diphosphate → H+ + Phosphate + Undecaprenyl phosphate | cytosol | - | WP_064593896.1 or WP_064599902.1 or WP_064600437.1 or WP_064601428.1 | -
UPLA4NT: Undecaprenyl phosphate 4-amino-4-deoxy L-arabinose synthase | Undecaprenyl phosphate + Uridine 5''-diphospho-{beta}-4-deoxy-4-amino-L-arabinose → Undecaprenyl phosphate-4-amino-4-deoxy-L-arabinose + UDP | cytosol | - | WP_064597831.1 or WP_064599100.1 | -
UDCPDPpp: Undecaprenyl-diphosphatase (periplasm) | H2O + Undecaprenyl diphosphate → H+ + Phosphate + Undecaprenyl phosphate | periplasm | - | WP_064593896.1 or WP_064599902.1 or WP_064600437.1 or WP_064601428.1 | -
GDPMNH: GDP-mannose mannosyl hydrolase | GDP-D-mannose + H2O → GDP + H+ + D-Mannose | cytosol | - | WP_064594785.1 | -
GDPMNP: GDP-mannose phyrophosphatase | GDP-D-mannose + H2O → GMP + 2 H+ + D-Mannose 1-phosphate | cytosol | 3.6.1.21 | WP_064595855.1 | -
MAN1PT2: Mannose-1-phosphate guanylyltransferase (GDP) | GDP + H+ + D-Mannose 1-phosphate → GDP-D-mannose + Phosphate | cytosol | 2.7.7.22 | WP_064594761.1 or WP_064594783.1 or WP_064599442.1 | -